# Autophagy - animal - Perognathus longimembris pacificus (Pacific pocket mouse)
KEGG pathway plop04140
Organism: Perognathus longimembris pacificus (Pacific pocket mouse) (Eukaryotes > Animals > Mammals > Rodents)
Derived from the reference map by orthology, which does not show that the pathway is active here.
Class: Cellular Processes > Transport and catabolism

Interactions and regulation (reference wiring, genes placed by orthology):
Igf1r activates Irs1 group (Irs1, Irs2, Irs4, 125367642 [IRS3]).
Igf1r indirectly activates Hras group (Hras, Kras, Nras, Rras, Rras2).
Irs1 group activates Pik3cb group (Pik3cb, Pik3ca, Pik3cd, Pik3r2, Pik3r3, Pik3r1).
Pik3cb group activates Phosphatidylinositol-3,4,5-trisphosphate by phosphorylation.
Phosphatidylinositol-3,4,5-trisphosphate activates Pdpk1.
Pdpk1 activates Akt2 group (Akt2, Akt3, Akt1, 125363440 [AKT]) by phosphorylation.
Akt2 group inhibits the complex of Tsc2 + Tsc1 by phosphorylation.
The complex of Tsc2 + Tsc1 inhibits Rheb.
Rheb activates the complex of Rptor + Deptor + Mtor + Akt1s1 + Mlst8.
The complex of Rptor + Deptor + Mtor + Akt1s1 + Mlst8 activates Igbp1/125365505 [IGBP1] and Rps6kb2/Rps6kb1.
The complex of Rptor + Deptor + Mtor + Akt1s1 + Mlst8 inhibits Ulk1/Ulk2 and Atg13 by phosphorylation.
Rps6kb2/Rps6kb1 indirectly inhibits Irs1 group.
Igbp1/125365505 [IGBP1] activates Ppp2cb/Ppp2ca.
Ppp2cb/Ppp2ca inhibits Ulk1/Ulk2 by dephosphorylation.
Ulk1/Ulk2 activates Atg2a/Atg2b, Rb1cc1, Atg13, Becn2/Becn1, Ambra1 and Smcr8 by phosphorylation.
Ulk1/Ulk2 activates Atg14.
Ulk1/Ulk2 binds Atg101.
Atg13 activates Atg9b/Atg9a, Atg14 and Vmp1.
Atg13 binds Rb1cc1 and Atg101.
Rb1cc1 activates Atg16l1/Atg16l2.
Vmp1 activates Becn2/Becn1.
Becn2/Becn1 activates Nrbf2 and Pik3c3.
Nrbf2 activates Pik3c3.
Pik3c3 activates 1-Phosphatidyl-D-myo-inositol by phosphorylation.
Atg14 activates Nrbf2.
Atg14 binds Becn2/Becn1.
Atg2a/Atg2b binds Wipi2 group (Wipi2, Wipi1, Wdr45, Wdr45b, 125355546 [WDR45]).
Wipi2 group activates Atg16l1/Atg16l2.
Ambra1 activates Becn2/Becn1 by phosphorylation.
Ambra1 activates Traf6.
Traf6 activates Ulk1/Ulk2 by ubiquitination.
Hras group indirectly activates Pdpk1.
Hras group activates Raf1.
Raf1 activates Map2k1/Map2k2 by phosphorylation.
Map2k1/Map2k2 activates Mapk3/Mapk1 by phosphorylation.
Mapk3/Mapk1 activates the complex of Tsc2 + Tsc1 by phosphorylation.
Pten inhibits Phosphatidylinositol-3,4,5-trisphosphate by dephosphorylation.
Deptor inhibits Mtor.
The complex of Tbk1 + Tank activates Smcr8 by phosphorylation.
The complex of C9orf72 + Wdr41 + Smcr8 activates Rab8a/Rab39b.
Rab8a/Rab39b binds GDP.
Rab8a/Rab39b binds GTP.
Rab8a/Rab39b activates Sqstm1.
Rab1a/125345921 [RAB1A] activates C9orf72.
C9orf72 binds Ulk1/Ulk2, Atg13 and Rb1cc1.
Hif1a indirectly activates Ddit4 and Bnip3.
Bnip3 inhibits Rheb and the complex of Bcl2 + Bcl2l1.
The complex of Bcl2 + Bcl2l1 inhibits Becn2/Becn1.
Ddit4 activates the complex of Tsc2 + Tsc1.
Prkcd activates Mapk9/Mapk8/Mapk10.
Mapk9/Mapk8/Mapk10 inhibits the complex of Bcl2 + Bcl2l1 by phosphorylation.
The complex of Rragb/Rraga + Rragc/Rragd/125362059 [RRAGC_D] activates the complex of Rptor + Deptor + Mtor + Akt1s1 + Mlst8.
Mlst8 binds Mtor.
Stk11 activates Prkaa2/Prkaa1 by phosphorylation.
Prkaa2/Prkaa1 activates the complex of Tsc2 + Tsc1 by phosphorylation.
Prkaa2/Prkaa1 inhibits Rptor by phosphorylation.
Rptor binds Mtor.
Camkk2 activates Prkaa2/Prkaa1 by phosphorylation.
Map3k7 activates Prkaa2/Prkaa1 by phosphorylation.
Prkaca/Prkacb inhibits Prkaa2/Prkaa1, Ulk1/Ulk2, Atg13 and Gabarapl2 group (Gabarapl2, Gabarap, Map1lc3a, Map1lc3b, 125342882 [GABARAP], 125352295 [GABARAP], 125363976 [MAP1LC]) by phosphorylation.
Prkaca/Prkacb activates Akt1s1 by phosphorylation.
Akt1s1 inhibits Mtor and Rptor.
Itpr1 inhibits Becn2/Becn1.
Tp53inp2 activates Vmp1 and Gabarapl2 group.
Stx17 activates Atg14.
Supt20h activates Atg9b/Atg9a.
Sh3glb1 activates Uvrag and Atg9b/Atg9a.
Uvrag indirectly inhibits Atg14.
Uvrag activates Rubcn and Becn2/Becn1.
Rubcn indirectly inhibits Pik3c3.
Ern1 indirectly activates Mapk9/Mapk8/Mapk10.
Eif2ak3 phosphorylates Eif2s1.
Eif2ak4 phosphorylates Eif2s1.
Dapk1 group (Dapk1, Dapk2, Dapk3, 125345277 [DAPK]) activates Becn2/Becn1 by phosphorylation.
Bad inhibits the complex of Bcl2 + Bcl2l1.
Hmgb1 group (Hmgb1, 125344677 [HMGB1], 125361614 [HMGB1], 125361700 [HMGB1], 125364634 [HMGB1], 125366206 [HMGB1]) activates Becn2/Becn1.
Pik3r4 activates Pik3c3.
Mtmr3/Mtmr4 inhibits 1-Phosphatidyl-1D-myo-inositol 3-phosphate by dephosphorylation.
1-Phosphatidyl-1D-myo-inositol 3-phosphate activates Wipi2 group and Zfyve1.
Mtmr14 inhibits 1-Phosphatidyl-1D-myo-inositol 3-phosphate by dephosphorylation.
Atg7 activates Atg12 and Gabarapl2 group.
Atg12 binds Atg5.
Atg10 activates Atg12.
Atg16l1/Atg16l2 binds the complex of Atg5 + Atg12.
Rab33b activates Atg16l1/Atg16l2.
The complex of Atg12 + Atg5 + Atg16l1/Atg16l2 activates Atg3.
The complex of Atg12 + Atg5 + Atg16l1/Atg16l2 indirectly activates Gabarapl2 group.
Atg3 activates Gabarapl2 group.
Prkcq indirectly activates Gabarapl2 group.
Atg4a group (Atg4a, Atg4d, Atg4b, Atg4c) activates Gabarapl2 group.
Cflar inhibits Atg3.
Phosphatidylethanolamine binds Gabarapl2 group.
Gabarapl2 group binds Sqstm1 group (Sqstm1, Nbr1, Optn, Calcoco2, Tax1bp1, Wdfy3).
Sqstm1 group binds Uba52 group (Uba52, Rps27a, Ubb, Ubc, 125349948 [RP-L40e], 125352277 [RP-L40e], 125343533 [RP-S27Ae], 125343623 [RP-S27Ae]).
Stx17 binds Snap29.
Snap29 binds Vamp8.
Ykt6 binds Snap29.
Snap29 binds Stx7.
Gabarapl2 group binds Epg5, Plekhm1, Vps11 group (Vps11, Vps16, Vps18, Vps33a, Vps39, Vps41), Birc6 and Gorasp1/Gorasp2.
Epg5 binds Rab7a/Rab7b.
Gorasp1/Gorasp2 binds Lamp2/Lamp1.
Vps11 group binds Rab7a/Rab7b.
Plekhm1 binds Rab7a/Rab7b.

Genes:
Pik3c3 (125363831): phosphatidylinositol 3-kinase catalytic subunit type 3 [K00914; EC 2.7.1.137]
Pik3cb (125342393): phosphatidylinositol 4,5-bisphosphate 3-kinase catalytic subunit beta isoform [K00922; EC 2.7.1.153]
Pik3ca (125351954): phosphatidylinositol 4,5-bisphosphate 3-kinase catalytic subunit alpha isoform [K00922; EC 2.7.1.153]
Pik3cd (125354550): LOW QUALITY PROTEIN: phosphatidylinositol 4,5-bisphosphate 3-kinase catalytic subunit delta isoform [K00922; EC 2.7.1.153]
Pten (125343908): phosphatidylinositol 3,4,5-trisphosphate 3-phosphatase and dual-specificity protein phosphatase PTEN [K01110; EC 3.1.3.16, 3.1.3.48, 3.1.3.67]
Ctsb (125339475): cathepsin B isoform X1 [K01363; EC 3.4.22.1]
125339636: procathepsin L-like [K01365; EC 3.4.22.15]
125339665: procathepsin L-like [K01365; EC 3.4.22.15]
125341611: procathepsin L-like [K01365; EC 3.4.22.15]
125345279: procathepsin L-like [K01365; EC 3.4.22.15]
125355241: procathepsin L-like [K01365; EC 3.4.22.15]
125355250: procathepsin L-like [K01365; EC 3.4.22.15]
Ctsd (125361738): cathepsin D [K01379; EC 3.4.23.5]
Bad (125362685): bcl2-associated agonist of cell death isoform X1 [K02158]
Bcl2 (125363906): apoptosis regulator Bcl-2 isoform X1 [K02161]
Pik3r2 (125348916): phosphatidylinositol 3-kinase regulatory subunit beta [K02649]
Pik3r3 (125355095): phosphatidylinositol 3-kinase regulatory subunit gamma [K02649]
Pik3r1 (125367817): phosphatidylinositol 3-kinase regulatory subunit alpha isoform X1 [K02649]
Hras (125362333): GTPase HRas isoform X1 [K02833]
Uba52 (125348930): ubiquitin-60S ribosomal protein L40 [K02927]
125349948: ubiquitin-60S ribosomal protein L40 [K02927]
125352277: ubiquitin-60S ribosomal protein L40-like [K02927]
125343533: ubiquitin-40S ribosomal protein S27a-like [K02977]
125343623: ubiquitin-40S ribosomal protein S27a-like [K02977]
Rps27a (125356440): ubiquitin-40S ribosomal protein S27a [K02977]
Traf6 (125361532): TNF receptor-associated factor 6 [K03175; EC 2.3.2.27]
Eif2s1 (125363221): eukaryotic translation initiation factor 2 subunit 1 [K03237]
Prkaca (125348811): cAMP-dependent protein kinase catalytic subunit alpha [K04345; EC 2.7.11.11]
Prkacb (125355340): LOW QUALITY PROTEIN: cAMP-dependent protein kinase catalytic subunit beta [K04345; EC 2.7.11.11]
Raf1 (125358819): RAF proto-oncogene serine/threonine-protein kinase isoform X1 [K04366; EC 2.7.11.1]
Map2k1 (125340362): dual specificity mitogen-activated protein kinase kinase 1 [K04368; EC 2.7.12.2]
Map2k2 (125348606): dual specificity mitogen-activated protein kinase kinase 2 [K04369; EC 2.7.12.2]
Mapk3 (125340801): mitogen-activated protein kinase 3 [K04371; EC 2.7.11.24]
Mapk1 (125349325): mitogen-activated protein kinase 1 [K04371; EC 2.7.11.24]
Ppp2cb (125339471): serine/threonine-protein phosphatase 2A catalytic subunit beta isoform [K04382; EC 3.1.3.16]
Ppp2ca (125342175): serine/threonine-protein phosphatase 2A catalytic subunit alpha isoform [K04382; EC 3.1.3.16]
Map3k7 (125357128): mitogen-activated protein kinase kinase kinase 7 isoform X1 [K04427; EC 2.7.11.25]
Mapk9 (125341845): mitogen-activated protein kinase 9 isoform X1 [K04440; EC 2.7.11.24]
Mapk8 (125346549): mitogen-activated protein kinase 8 isoform X1 [K04440; EC 2.7.11.24]
Mapk10 (125364712): mitogen-activated protein kinase 10 isoform X1 [K04440; EC 2.7.11.24]
Akt2 (125338979): RAC-beta serine/threonine-protein kinase [K04456; EC 2.7.11.1]
Akt3 (125359645): RAC-gamma serine/threonine-protein kinase isoform X1 [K04456; EC 2.7.11.1]
125363440: RAC serine/threonine-protein kinase [K04456; EC 2.7.11.1]
Akt1 (125363452): RAC-alpha serine/threonine-protein kinase [K04456; EC 2.7.11.1]
Bcl2l1 (125353354): bcl-2-like protein 1 isoform X1 [K04570]
Rps6kb2 (125361319): ribosomal protein S6 kinase beta-2 isoform X1 [K04688; EC 2.7.11.1]
Rps6kb1 (125366566): ribosomal protein S6 kinase beta-1 isoform X1 [K04688; EC 2.7.11.1]
Cflar (125350402): CASP8 and FADD-like apoptosis regulator isoform X1 [K04724]
Itpr1 (125358763): inositol 1,4,5-trisphosphate receptor type 1 isoform X1 [K04958]
Igf1r (125368530): insulin-like growth factor 1 receptor isoform X1 [K05087; EC 2.7.10.1]
Tbk1 (125361735): TANK-binding kinase 1 [K05410; EC 2.7.11.10]
Prkcd (125358588): novel protein kinase C delta type [K06068; EC 2.7.11.13]
Pdpk1 (125341041): 3-phosphoinositide-dependent protein kinase 1 isoform X1 [K06276; EC 2.7.11.1]
Lamp2 (125344324): lysosome-associated membrane glycoprotein 2 isoform X1 [K06528]
Lamp1 (125348094): lysosome-associated membrane glycoprotein 1 isoform X1 [K06528]
Irs2 (125348108): insulin receptor substrate 2 [K07187]
Prkaa2 (125355214): 5'-AMP-activated protein kinase catalytic subunit alpha-2 [K07198; EC 2.7.11.31]
Prkaa1 (125367450): 5'-AMP-activated protein kinase catalytic subunit alpha-1 isoform X1 [K07198; EC 2.7.11.31]
Mtor (125354571): serine/threonine-protein kinase mTOR [K07203; EC 2.7.11.1]
Rptor (125366164): regulatory-associated protein of mTOR isoform X1 [K07204]
Tsc1 (125350743): hamartin isoform X1 [K07206]
Tsc2 (125340703): tuberin isoform X1 [K07207]
Rheb (125347331): GTP-binding protein Rheb [K07208]
Stk11 (125348513): serine/threonine-protein kinase STK11 isoform X1 [K07298; EC 2.7.11.1]
Camkk2 (125349143): calcium/calmodulin-dependent protein kinase kinase 2 [K07359; EC 2.7.11.17]
Kras (125342925): GTPase KRas isoform X1 [K07827]
Nras (125355453): GTPase NRas [K07828]
Rras (125338815): ras-related protein R-Ras isoform X1 [K07829]
Rras2 (125362309): ras-related protein R-Ras2 [K07830]
125345921: ras-related protein Rab-1A-like [K07874]
Rab1a (125356263): ras-related protein Rab-1A [K07874]
Rab7a (125358878): ras-related protein Rab-7a [K07897; EC 3.6.5.2]
Rab7b (125359751): Ras-related protein Rab-7B [K07898]
Rab8a (125348964): ras-related protein Rab-8A [K07901]
Rab33b (125341527): ras-related protein Rab-33B [K07920]
Rab39b (125343593): Ras-related protein Rab-39B [K07925]
Mlst8 (125340827): target of rapamycin complex subunit LST8 [K08266]
Hif1a (125362893): hypoxia-inducible factor 1-alpha isoform X1 [K08268]
Ulk2 (125366540): serine/threonine-protein kinase ULK2 isoform X1 [K08269; EC 2.7.11.1]
Ddit4 (125346440): DNA damage-inducible transcript 4 protein [K08270]
Atg13 (125361396): autophagy-related protein 13 isoform X1 [K08331]
Pik3r4 (125342477): phosphoinositide-3-kinase, regulatory subunit 4 [K08333; EC 2.7.11.1]
Becn2 (125359877): beclin-2 [K08334]
Becn1 (125366379): beclin-1 isoform X1 [K08334]
Atg12 (125342135): ubiquitin-like protein ATG12 isoform X1 [K08336]
Atg7 (125358809): ubiquitin-like modifier-activating enzyme ATG7 [K08337]
Atg5 (125357093): autophagy protein 5 isoform X1 [K08339]
125342882: LOW QUALITY PROTEIN: gamma-aminobutyric acid receptor-associated protein-like 1 [K08341]
125352295: gamma-aminobutyric acid receptor-associated protein-like 2 [K08341]
Gabarapl2 (125358174): gamma-aminobutyric acid receptor-associated protein-like 2 [K08341]
Gabarap (125365250): gamma-aminobutyric acid receptor-associated protein [K08341]
Atg4a (125343871): cysteine protease ATG4A [K08342; EC 3.4.22.-]
Atg4d (125348747): cysteine protease ATG4D [K08342; EC 3.4.22.-]
Atg4b (125350110): cysteine protease ATG4B [K08342; EC 3.4.22.-]
Atg4c (125355244): cysteine protease ATG4C [K08342; EC 3.4.22.-]
Atg3 (125351686): ubiquitin-like-conjugating enzyme ATG3 [K08343]
Stx7 (125357295): syntaxin-7 [K08488]
Stx17 (125345966): syntaxin-17 [K08491]
Snap29 (125349341): synaptosomal-associated protein 29 [K08509]
Vamp8 (125356224): vesicle-associated membrane protein 8 [K08512]
Ykt6 (125346609): synaptobrevin homolog YKT6 [K08516]
Ubc (125349215): polyubiquitin-C [K08770]
Ubb (125365765): polyubiquitin-B [K08770]
Dapk1 (125339601): death-associated protein kinase [K08803; EC 2.7.11.1]
Dapk2 (125340930): death-associated protein kinase [K08803; EC 2.7.11.1]
125345277: death-associated protein kinase [K08803; EC 2.7.11.1]
Dapk3 (125348597): death-associated protein kinase [K08803; EC 2.7.11.1]
Ern1 (125366243): serine/threonine-protein kinase/endoribonuclease IRE1 isoform X1 [K08852; EC 2.7.11.1, 3.1.26.-]
Eif2ak3 (125356191): eukaryotic translation initiation factor 2-alpha kinase 3 [K08860; EC 2.7.11.1]
Map1lc3a (125353395): microtubule-associated proteins 1A/1B light chain 3A [K10435]
Map1lc3b (125358102): microtubule-associated proteins 1A/1B light chain 3B [K10435]
125363976: microtubule-associated proteins 1A/1B light chain 3B-like [K10435]
Birc6 (125356577): baculoviral IAP repeat-containing protein 6 isoform X1 [K10586; EC 2.3.2.23]
125344677: high mobility group protein B1-like [K10802]
Hmgb1 (125348375): high mobility group protein B1 [K10802]
125361614: high mobility group protein B1-like [K10802]
125361700: high mobility group protein B1-like [K10802]
125364634: high mobility group protein B1-like [K10802]
125366206: high mobility group protein B1-like [K10802]
Sh3glb1 (125355365): endophilin-B1 isoform X1 [K11248]
Tank (125350624): TRAF family member-associated NF-kappa-B activator [K12650]
Sqstm1 (125341940): sequestosome-1 [K14381]
Bnip3 (125345938): BCL2/adenovirus E1B 19 kDa protein-interacting protein 3 [K15464]
Irs1 (125350245): insulin receptor substrate 1 [K16172]
Akt1s1 (125338594): proline-rich AKT1 substrate 1 [K16184]
Rragb (125343445): Ras-related GTP-binding protein A/B [K16185]
Rraga (125358887): Ras-related GTP-binding protein A/B [K16185]
Rragc (125354951): Ras-related GTP-binding protein C/D [K16186]
Rragd (125357135): Ras-related GTP-binding protein C/D [K16186]
125362059: Ras-related GTP-binding protein C/D [K16186]
Eif2ak4 (125340477): eukaryotic translation initiation factor 2-alpha kinase 4 [K16196; EC 2.7.11.1]
125367642: insulin receptor substrate 3 [K17445]
Irs4 (125344181): insulin receptor substrate 4 [K17446]
Rb1cc1 (125361050): RB1-inducible coiled-coil protein 1 isoform X1 [K17589]
Zfyve1 (125362972): zinc finger FYVE domain-containing protein 1 [K17603]
Igbp1 (125343648): immunoglobulin-binding protein 1 [K17606]
125365505: immunoglobulin-binding protein 1 [K17606]
Atg10 (125340174): ubiquitin-like-conjugating enzyme ATG10 isoform X1 [K17888]
Atg14 (125363065): beclin 1-associated autophagy-related key regulator [K17889]
Atg16l1 (125350168): autophagy-related protein 16-1 isoform X1 [K17890]
Atg2a (125361645): LOW QUALITY PROTEIN: autophagy-related protein 2 homolog A [K17906]
Atg2b (125363647): autophagy-related protein 2 homolog B [K17906]
Atg9b (125347316): LOW QUALITY PROTEIN: autophagy-related protein 9B [K17907]
Atg9a (125350275): autophagy-related protein 9A isoform X1 [K17907]
Wipi2 (125338960): WD repeat domain phosphoinositide-interacting protein 2 isoform X1 [K17908]
Wipi1 (125366448): WD repeat domain phosphoinositide-interacting protein 1 isoform X1 [K17908]
Ambra1 (125361394): activating molecule in BECN1-regulated autophagy protein 1 isoform X1 [K17985]
Nbr1 (125366370): next to BRCA1 gene 1 protein isoform X1 [K17987]
Prkcq (125366804): novel protein kinase C theta type [K18052; EC 2.7.11.13]
Mtmr3 (125349269): myotubularin-related protein 3 isoform X1 [K18082; EC 3.1.3.48, 3.1.3.64, 3.1.3.95]
Mtmr4 (125366455): myotubularin-related protein 4 isoform X1 [K18082; EC 3.1.3.48, 3.1.3.64, 3.1.3.95]
Mtmr14 (125358784): myotubularin-related protein 14 isoform X1 [K18086; EC 3.1.3.64, 3.1.3.95]
Rubcn (125351803): run domain Beclin-1 interacting and cysteine-rich containing protein [K19330]
Atg101 (125364485): autophagy-related protein 101 [K19730]
Optn (125366772): optineurin [K19946]
Vps11 (125349641): vacuolar protein sorting-associated protein 11 [K20179]
Vps16 (125353323): vacuolar protein sorting-associated protein 16 [K20180]
Vps18 (125340788): vacuolar protein sorting-associated protein 18 [K20181]
Vps33a (125349165): vacuolar protein sorting-associated protein 33A [K20182]
Vps39 (125340952): Vam6/Vps39-like protein vacuolar protein sorting-associated protein 39 [K20183]
Vps41 (125346689): vacuolar protein sorting-associated protein 41 [K20184]
Deptor (125360958): DEP domain-containing mTOR-interacting protein [K20402]
Atg16l2 (125361261): protein Atg16l2 isoform X1 [K20868]
Supt20h (125348342): transcription factor SPT20 homolog isoform X1 [K21245]
Nrbf2 (125346368): nuclear receptor-binding factor 2 [K21246]
Tp53inp2 (125353400): tumor protein p53-inducible nuclear protein 2 [K21247]
Vmp1 (125365143): vacuole membrane protein 1 [K21248]
Uvrag (125361511): UV radiation resistance-associated gene protein [K21249]
Tax1bp1 (125346777): tax1-binding protein 1 isoform X1 [K21347]
Calcoco2 (125365308): calcium-binding and coiled-coil domain-containing protein 2 isoform X1 [K21348]
Ulk1 (125349234): serine/threonine-protein kinase ULK1 isoform X1 [K21357; EC 2.7.11.1]
Wdfy3 (125364447): WD repeat and FYVE domain-containing protein 3 [K22262]
Wdr45 (125343316): WD repeat-containing protein 45 [K22991]
125355546: WD repeat-containing protein 45 [K22991]
Wdr45b (125365448): WD repeat-containing protein 45 [K22991]
Plekhm1 (125365112): pleckstrin homology domain-containing family M member 1 [K23282]
C9orf72 (125361812): guanine nucleotide exchange protein C9orf72 [K23609]
Wdr41 (125340017): WD repeat-containing protein 41 [K23610]
Smcr8 (125366185): guanine nucleotide exchange protein SMCR8 [K23611]
Epg5 (125364019): ectopic P granules protein 5 [K23883]
Gorasp1 (125342424): Golgi reassembly-stacking protein [K26797]
Gorasp2 (125350568): Golgi reassembly-stacking protein [K26797]
